# beta-Lactam resistance - Pseudomonas cremoricolorata
KEGG pathway psw01501
Organism: Pseudomonas cremoricolorata (Prokaryotes > Bacteria > other Gammaproteobacteria > Pseudomonas)
Genes are placed on KEGG's reference pathway by orthology. The organism may not use every step.
Only part of this genome's gene assignments is listed here.
Class: Human Diseases > Drug resistance: antimicrobial

The beta-lactam antibiotics are the most widely used group of antibiotics, which exert their effect by interfering with the structural crosslinking of peptidoglycans in bacterial cell walls. Over the past decades, a rapid increase in the number of beta-lactam-resistant clinical isolates is observed. Bacterial resistance to beta-lactam antibiotics can be achieved by any of the following strategies: producing inactivating enzymes called beta-lactamases, altering the beta-lactam targets of penicillin-binding proteins (PBPs), reducing transport of beta-lactams into the periplasmic space via changes in porins, and using the mechanisms for exclusion of beta-lactams by way of efflux pumps. Resistance may result from intrinsic properties of organisms, through gene mutations, and through plasmid- and transposon-specified genes.

Interactions and regulation (reference wiring, genes placed by orthology)
* LK03_11225 [oprD]/LK03_17140 [oprD] activates beta-Lactam antibiotics.
* beta-Lactam antibiotics inhibits LK03_04615 [mrcA], LK03_08240 [mrdA]/LK03_18925 [mrdA], LK03_10060 [ftsI] and the complex of LK03_01260 [acrB]/LK03_17680 [acrB] + LK03_01255 [acrA]/LK03_17685 [acrA] + LK03_03345 [tolC] group (LK03_03345 [tolC], LK03_01265 [oprM], LK03_09820 [oprM], LK03_13075 [oprM], LK03_18515 [oprM]).
* beta-Lactam antibiotics indirectly activates LK03_10185 [ampG].
* LK03_10185 [ampG] indirectly activates LK03_19950 [nagZ].

Genes
* LK03_19950: beta-hexosaminidase [K01207; EC 3.2.1.52]
* LK03_01255: antibiotic transporter [K03585]
* LK03_17685: RND transporter [K03585]
* LK03_10060: cell division protein [K03587; EC 3.4.16.4]
* LK03_04615: peptidase [K05366; EC 2.4.99.28, 3.4.16.4]
* LK03_08240: penicillin-binding protein 2 [K05515; EC 3.4.16.4]
* LK03_18925: penicillin-binding protein 2 [K05515; EC 3.4.16.4]
* LK03_10185: permease [K08218]
* LK03_03345: channel protein TolC [K12340]
* LK03_11225: porin [K18093; EC 3.4.21.-]
* LK03_17140: porin [K18093; EC 3.4.21.-]
* LK03_01260: multidrug transporter [K18138]
* LK03_17680: acriflavine resistance protein B [K18138]
* LK03_01265: multidrug transporter [K18139]
* LK03_09820: RND transporter [K18139]
* LK03_13075: RND transporter [K18139]
* LK03_18515: RND transporter [K18139]
